Predicted complex ACSL6-ASPDH-HYAL1
Organism: Homo sapiens
Complex Portal accession: CPX-19170

Components:
1. ASPDH (Aspartate dehydrogenase domain-containing protein, UniProt A6ND91)
2. HYAL1 (Hyaluronidase-1, UniProt Q12794)
3. ACSL6 (Long-chain-fatty-acid--CoA ligase 6, UniProt Q9UKU0)

hu.MAP: huMAP3_09933.1
Evidence: machine learning method evidence used in automatic assertion (ECO:0008004)